Flp/Tad pili in Listeria innocua Clip11262

Genome GCF_000195795.1 (Bacilli); 1 of 12 orthologous groups present.

- TadD, Flp/Tad pilus assembly pilotin TadD, contains TPR repeats (COG5010): LIN_RS13585 (WP_010991305.1, 491 aa)
Not found in this genome: CpaA (COG4960), CpaB (COG3745), CpaC (COG4964), CpaE (COG4963), CpaF (COG4962), Flp (COG3847), RcpB (COG6008), TadB (COG4965), TadC (COG2064), TadE (COG4961), TadF (COG6007)
